Pathway: Nucleotide excision repair - Streptomyces leeuwenhoekii
KEGG pathway sle03420
Organism: Streptomyces leeuwenhoekii (Prokaryotes > Bacteria > Actinomycetota > Streptomyces)
Genes are placed on KEGG's reference pathway by orthology. The organism may not use every step.
Class: Genetic Information Processing > Replication and repair

Genes
  sle_41700: Transcription-repair-coupling factor [K03723; EC 5.6.2.4]
  sle_06940: UvrABC system protein [K03701]
  sle_51830: UvrABC system protein [K03701]
  sle_51730: UvrABC system protein [K03702]
  sle_51880: UvrABC system protein [K03703]
